# Propanoate metabolism - Isoptericola halotolerans
KEGG pathway iha00640
Organism: Isoptericola halotolerans (Prokaryotes > Bacteria > Actinomycetota > Isoptericola)
Genes are placed on KEGG's reference pathway by orthology. The organism may not use every step.
Only part of this genome's gene assignments is listed here.
Class: Metabolism > Carbohydrate metabolism

## Reactions
  (Z)-But-2-ene-1,2,3-tricarboxylate <=> (2S,3R)-3-Hydroxybutane-1,2,3-tricarboxylate. (2S,3R)-3-Hydroxybutane-1,2,3-tricarboxylate <=> (Z)-But-2-ene-1,2,3-tricarboxylate + H2O (R04425, EC 4.2.1.99). Catalysed by aconitate hydratase A / 2-methylisocitrate dehydratase: acnA (UQW22_13790).
  (2S,3R)-3-Hydroxybutane-1,2,3-tricarboxylate <=> Succinate. (2S,3R)-3-Hydroxybutane-1,2,3-tricarboxylate <=> Pyruvate + Succinate (R00409, EC 4.1.3.30). Catalysed by isocitrate/methylisocitrate lyase: aceA (UQW22_18455); methylisocitrate lyase: prpB (UQW22_11060).
  Propanoyl-CoA <=> Propionyladenylate. Propionyladenylate + CoA <=> AMP + Propanoyl-CoA (R00926, EC 6.2.1.1). Catalysed by acetyl-CoA synthetase: acs (UQW22_02560).
  Propionyladenylate <=> Propanoate. ATP + Propanoate <=> Diphosphate + Propionyladenylate (R01354, EC 6.2.1.1). Catalysed by acetyl-CoA synthetase: acs.
  Propanoyl phosphate <=> Propanoyl-CoA. Propanoyl-CoA + Orthophosphate <=> Propanoyl phosphate + CoA (R00921, EC 2.3.1.8). Catalysed by phosphate acetyltransferase: pta (UQW22_00480).
  Thiamin diphosphate + 2-Oxobutanoate => 2-(alpha-Hydroxypropyl)thiamine diphosphate. 2-Oxobutanoate + Thiamin diphosphate <=> 2-(alpha-Hydroxypropyl)thiamine diphosphate + CO2 (R10996, EC 1.2.4.4). Catalysed by 2-oxoisovalerate dehydrogenase E1 component subunit alpha: pdhA (UQW22_01725), pdhA (UQW22_03460); 2-oxoisovalerate dehydrogenase E1 component subunit beta: UQW22_03455.
  2-(alpha-Hydroxypropyl)thiamine diphosphate + Enzyme N6-(lipoyl)lysine <=> Enzyme N6-(S-propyldihydrolipoyl)lysine + Thiamin diphosphate (R10997, EC 1.2.4.4). Catalysed by 2-oxoisovalerate dehydrogenase E1 component subunit alpha: pdhA; 2-oxoisovalerate dehydrogenase E1 component subunit beta: UQW22_03455.
  Enzyme N6-(S-propyldihydrolipoyl)lysine => Enzyme N6-(dihydrolipoyl)lysine + Propanoyl-CoA. Propanoyl-CoA + Enzyme N6-(dihydrolipoyl)lysine <=> CoA + Enzyme N6-(S-propyldihydrolipoyl)lysine (R10998, EC 2.3.1.168). Catalysed by 2-oxoisovalerate dehydrogenase E2 component (dihydrolipoyl transacylase): UQW22_01715.
  Enzyme N6-(dihydrolipoyl)lysine => Enzyme N6-(lipoyl)lysine. Enzyme N6-(dihydrolipoyl)lysine + NAD+ <=> Enzyme N6-(lipoyl)lysine + NADH + H+ (R07618, EC 1.8.1.4). Catalysed by dihydrolipoyl dehydrogenase: lpdA (UQW22_11915).
  Succinate <=> Succinyl-CoA. ATP + Succinate + CoA <=> ADP + Orthophosphate + Succinyl-CoA (R00405, EC 6.2.1.5). Catalysed by succinyl-CoA synthetase alpha subunit: sucD (UQW22_00280); succinyl-CoA synthetase beta subunit: sucC (UQW22_00285).

## Modules complete in this genome
  Methylcitrate cycle (M00982)
